Pathway: Biosynthesis of unsaturated fatty acids - Neurospora crassa
KEGG pathway ncr01040
Organism: Neurospora crassa (Eukaryotes > Fungi > Ascomycetes > Sordariomycetes)
Projected from a reference pathway through KEGG orthologs, so not all of it need apply to this organism.
Class: Metabolism > Lipid metabolism

Reactions:
(6Z,9Z,12Z,15Z,18Z,21Z)-3-Oxotetracosahexaenoyl-CoA => (4Z,7Z,10Z,13Z,16Z,19Z)-Docosahexaenoyl-CoA. (4Z,7Z,10Z,13Z,16Z,19Z)-Docosahexaenoyl-CoA + Acetyl-CoA <=> CoA + (6Z,9Z,12Z,15Z,18Z,21Z)-3-Oxotetracosahexaenoyl-CoA (R07937, EC 2.3.1.16, 2.3.1.176). Catalysed by acetyl-CoA acyltransferase 1: NCU04796, NCU05558, NCU09646; sterol carrier protein 2: NCU03372.
(6Z,9Z,12Z,15Z,18Z)-3-Oxotetracosapentaenoyl-CoA => (4Z,7Z,10Z,13Z,16Z)-Docosapentaenoyl-CoA. (4Z,7Z,10Z,13Z,16Z)-Docosapentaenoyl-CoA + Acetyl-CoA <=> CoA + (6Z,9Z,12Z,15Z,18Z)-3-Oxotetracosapentaenoyl-CoA (R07953, EC 2.3.1.16, 2.3.1.176). Catalysed by acetyl-CoA acyltransferase 1: NCU04796, NCU05558, NCU09646; sterol carrier protein 2: NCU03372.
Palmitoyl-CoA => 3-Oxostearoyl-CoA + CO2 + CoA. Malonyl-CoA + Palmitoyl-CoA <=> 3-Oxostearoyl-CoA + CoA + CO2 (R07758, EC 2.3.1.199). Catalysed by fatty acid elongase 3: NCU06694.
3-Oxostearoyl-CoA + NADPH + H+ => NADP+ + 3-Hydroxyoctadecanoyl-CoA. 3-Oxostearoyl-CoA + NADPH + H+ <=> 3-Hydroxyoctadecanoyl-CoA + NADP+ (R07759, EC 1.1.1.330). Catalysed by 17beta-estradiol 17-dehydrogenase / very-long-chain 3-oxoacyl-CoA reductase: NCU04462.
3-Hydroxyoctadecanoyl-CoA => (2E)-Octadecenoyl-CoA. 3-Hydroxyoctadecanoyl-CoA <=> (2E)-Octadecenoyl-CoA + H2O (R07760, EC 4.2.1.134). Catalysed by very-long-chain (3R)-3-hydroxyacyl-CoA dehydratase: NCU08985.
NADPH + H+ + (2E)-Octadecenoyl-CoA => Stearoyl-CoA. (2E)-Octadecenoyl-CoA + NADPH + H+ <=> Stearoyl-CoA + NADP+ (R07761, EC 1.3.1.93). Catalysed by very-long-chain enoyl-CoA reductase: NCU03362.
Stearoyl-CoA => Oleoyl-CoA. Stearoyl-CoA + 2 Ferrocytochrome b5 + Oxygen + 2 H+ <=> Oleoyl-CoA + 2 Ferricytochrome b5 + 2 H2O (R02222, EC 1.14.19.1). Catalysed by stearoyl-CoA desaturase (Delta-9 desaturase): NCU05259.
Links Oleoyl-CoA and Linoleoyl-CoA. Oleoyl-CoA + 2 Ferrocytochrome b5 + Oxygen + 2 H+ <=> Linoleoyl-CoA + 2 Ferricytochrome b5 + 2 H2O (R11043, EC 1.14.19.6). Catalysed by omega-6 fatty acid desaturase / acyl-lipid omega-6 desaturase (Delta-12 desaturase): ods (NCU02209).
Links Linoleoyl-CoA and (9Z,12Z,15Z)-Octadecatrienoyl-CoA. Linoleoyl-CoA + 2 Ferrocytochrome b5 + Oxygen + 2 H+ <=> (9Z,12Z,15Z)-Octadecatrienoyl-CoA + 2 Ferricytochrome b5 + 2 H2O (R12205, EC 1.14.19.-). Catalysed by bifunctional Delta-12/omega-3 fatty acid desaturase: NCU09497.
Palmitoyl-CoA => Palmitoleoyl-CoA. Palmitoyl-CoA + 2 Ferrocytochrome b5 + Oxygen + 2 H+ <=> Palmitoleoyl-CoA + 2 Ferricytochrome b5 + 2 H2O (R12173, EC 1.14.19.1). Catalysed by stearoyl-CoA desaturase (Delta-9 desaturase): NCU05259.

Compounds on the reference map, across all species:
Palmitoyl-CoA; Arachidonate; Hexadecanoic acid; Stearoyl-CoA; Oleoyl-CoA; (9Z)-Octadecenoic acid; Oleoyl-[acyl-carrier protein]; Octadecanoic acid; Linoleate; Eicosanoyl-CoA; Linoleoyl-CoA; Arachidonyl-CoA; gamma-Linolenoyl-CoA; Dihomo-gamma-linolenate; 8,11,14-Eicosatrienoyl-CoA; Octadecanoyl-[acyl-carrier protein]; Hexadecanoyl-[acp]; Icosanoic acid; (6Z,9Z,12Z)-Octadecatrienoic acid; (9Z,12Z,15Z)-Octadecatrienoic acid; (5Z,8Z,11Z,14Z,17Z)-Icosapentaenoic acid; (4Z,7Z,10Z,13Z,16Z,19Z)-Docosahexaenoic acid; Docosanoic acid; Erucic acid; Tetracosanoic acid; (15Z)-Tetracosenoic acid; Linoleoyl-[acyl-carrier protein]; alpha-Linolenoyl-ACP; (9Z,12Z,15Z)-Octadecatrienoyl-CoA; (6Z,9Z,12Z,15Z)-Octadecatetraenoyl-CoA; (8Z,11Z,14Z,17Z)-Icosatetraenoyl-CoA; (5Z,8Z,11Z,14Z,17Z)-Icosapentaenoyl-CoA; (7Z,10Z,13Z,16Z,19Z)-Docosapentaenoyl-CoA; (9Z,12Z,15Z,18Z,21Z)-Tetracosapentaenoyl-CoA; (6Z,9Z,12Z,15Z,18Z,21Z)-Tetracosahexaenoyl-CoA; (4Z,7Z,10Z,13Z,16Z,19Z)-Docosahexaenoyl-CoA; (7Z,10Z,13Z,16Z)-Docosatetraenoyl-CoA; (9Z,12Z,15Z,18Z)-Tetracosatetraenoyl-CoA; (6Z,9Z,12Z,15Z,18Z)-Tetracosapentaenoyl-CoA; (4Z,7Z,10Z,13Z,16Z)-Docosapentaenoyl-CoA; (11Z,14Z,17Z)-Icosatrienoyl-CoA; (11Z,14Z)-Icosadienoyl-CoA; (7Z,10Z,13Z,16Z,19Z)-Docosapentaenoic acid; Icosatrienoic acid; Icosadienoic acid; Icosenoic acid; Adrenic acid; Docosanoyl-CoA; Tetracosanoyl-CoA; Icosenoyl-CoA; Docosenoyl-CoA; Tetracosenoyl-CoA; (13Z,16Z)-Docosadienoic acid; (13Z,16Z)-Docosadienoyl-CoA

Modules complete in this genome:
Fatty acid elongation in endoplasmic reticulum (M00415)
